A KEGG organism pathway
Organism: Desulfosarcina widdelii (Prokaryotes > Bacteria > Thermodesulfobacteriota > Desulfosarcina)
Derived from the reference map by orthology, which does not show that the pathway is active here.

## Interactions and regulation (reference wiring, genes placed by orthology)
  beta-Lactam antibiotics inhibits DSCW_19340 [mrcA]/DSCW_41730 [mrcA], mrdA, ftsI and the complex of DSCW_04740 [acrB] group (DSCW_04740 [acrB], DSCW_05900 [acrB], DSCW_26720 [acrB], DSCW_29500 [acrB], DSCW_31290 [acrB], DSCW_31480 [acrB], DSCW_49650 [acrB], DSCW_51170 [acrB], DSCW_61630 [acrB]) + DSCW_04730 [acrA] group (DSCW_04730 [acrA], DSCW_05910 [acrA], DSCW_26710 [acrA], DSCW_29490 [acrA], DSCW_31300 [acrA], DSCW_31490 [acrA], DSCW_49660 [acrA], DSCW_51200 [acrA], DSCW_61640 [acrA]) + DSCW_41170 [tolC] group (DSCW_41170 [tolC], DSCW_44690 [tolC], DSCW_49670 [tolC], DSCW_51210 [tolC], DSCW_61650 [tolC], DSCW_64180 [tolC], DSCW_04750 [oprM], DSCW_26730 [oprM], DSCW_31280 [oprM], DSCW_55660 [oprM]).
  beta-Lactam antibiotics indirectly activates DSCW_53880 [ampG].
  DSCW_53880 [ampG] indirectly activates DSCW_64520 [nagZ].

## Genes
  DSCW_53880: MFS transporter [K08218]
  DSCW_64520: glycoside hydrolase family 3 [K01207; EC 3.2.1.52]
  DSCW_04730: MexX family efflux pump subunit [K03585]
  DSCW_05910: hemolysin D [K03585]
  DSCW_26710: MexX family efflux pump subunit [K03585]
  DSCW_29490: MexH family multidrug efflux RND transporter periplasmic adaptor subunit [K03585]
  DSCW_31300: hemolysin D [K03585]
  DSCW_31490: hemolysin secretion protein D [K03585]
  DSCW_49660: RND transporter [K03585]
  DSCW_51200: RND transporter [K03585]
  DSCW_61640: hypothetical protein [K03585]
  DSCW_04740: multidrug efflux RND transporter permease subunit [K18138]
  DSCW_05900: multidrug ABC transporter [K18138]
  DSCW_26720: multidrug efflux RND transporter permease subunit [K18138]
  DSCW_29500: multidrug transporter [K18138]
  DSCW_31290: multidrug efflux RND transporter permease subunit [K18138]
  DSCW_31480: transporter [K18138]
  DSCW_49650: multidrug transporter AcrB [K18138]
  DSCW_51170: multidrug transporter AcrB [K18138]
  DSCW_61630: acriflavin resistance protein [K18138]
  DSCW_04750: multidrug transporter [K18139]
  DSCW_26730: multidrug transporter [K18139]
  DSCW_31280: RND transporter [K18139]
  DSCW_55660: outer membrane efflux protein [K18139]
  DSCW_41170: transporter [K12340]
  DSCW_44690: multidrug transporter [K12340]
  DSCW_49670: transporter [K12340]
  DSCW_51210: transporter [K12340]
  DSCW_61650: hypothetical protein [K12340]
  DSCW_64180: hypothetical protein [K12340]
  DSCW_19340: penicillin-binding protein [K05366; EC 2.4.99.28, 3.4.16.4]
  DSCW_41730: penicillin-binding protein [K05366; EC 2.4.99.28, 3.4.16.4]
  mrdA (DSCW_63900): penicillin-binding protein 2 [K05515; EC 3.4.16.4]
  ftsI (DSCW_25540): penicillin-binding protein [K03587; EC 3.4.16.4]

Name of this pathway: beta-Lactam resistance - Desulfosarcina widdelii
KEGG pathway dwd01501
Class: Human Diseases > Drug resistance: antimicrobial

The beta-lactam antibiotics are the most widely used group of antibiotics, which exert their effect by interfering with the structural crosslinking of peptidoglycans in bacterial cell walls. Over the past decades, a rapid increase in the number of beta-lactam-resistant clinical isolates is observed. Bacterial resistance to beta-lactam antibiotics can be achieved by any of the following strategies: producing inactivating enzymes called beta-lactamases, altering the beta-lactam targets of penicillin-binding proteins (PBPs), reducing transport of beta-lactams into the periplasmic space via changes in porins, and using the mechanisms for exclusion of beta-lactams by way of efflux pumps. Resistance may result from intrinsic properties of organisms, through gene mutations, and through plasmid- and transposon-specified genes.
